Organism: Photorhabdus aegyptia. Proteins placed by automatic annotation (unreviewed entries).

Sub-pathway: alpha-ribazole from 5,6-dimethylbenzimidazole
Step 1 of 2: nicotinate-nucleotide--dimethylbenzimidazole phosphoribosyltransferase (EC 2.4.2.21). Genes: cobT (BA1DRAFT_01409, A0A022PIV8)
  5,6-dimethylbenzimidazole + nicotinate beta-D-ribonucleotide = alpha-ribazole 5'-phosphate + nicotinate + H(+) [RHEA:11196]

Pathway: alpha-ribazole biosynthesis (nucleoside biosynthesis) in Photorhabdus aegyptia.
